# Efferocytosis - Pseudomonas fulva
KEGG pathway pfv04148
Organism: Pseudomonas fulva (Prokaryotes > Bacteria > other Gammaproteobacteria > Pseudomonas)
The steps and any description are KEGG's general ones. This genome's genes are matched to them by orthology.
Class: Cellular Processes > Transport and catabolism

Genes:
* Psefu_0722: Ornithine decarboxylase [K01581; EC 4.1.1.17]
* Psefu_0781: ubiquinol-cytochrome c reductase, iron-sulfur subunit [K00411; EC 7.1.1.8]
